Transport in Paracoccus sediminis DSM 26170
Subsystem of EMBL GEMs Paracoccus sediminis DSM 26170, a genome-scale metabolic model of Paracoccus sediminis DSM 26170. It holds 55 reactions and 76 genes.
The model file names no subsystems; reactions are grouped by the subsystem or pathway that their identifiers have in BiGG, VMH, KEGG or MetaCyc, so a group may be only a fragment of its pathway.

- H+ [extracellular space] + 2-Phosphoglycolate [extracellular space] ⇌ 2-Phosphoglycolate [cytosol] + H+ [cytosol]. 2 Phosphoglycolate transport inout via proton symport, no gene assigned.
- 3'-AMP [extracellular space] + H+ [extracellular space] ⇌ H+ [cytosol] + 3'-AMP [cytosol]. 3  AMP transport inout via proton symport, no gene assigned.
- 3'-cmp [extracellular space] + H+ [extracellular space] ⇌ H+ [cytosol] + 3'-cmp [cytosol]. 3  CMP transport in via proton symport, no gene assigned.
- 3'-GMP [extracellular space] + H+ [extracellular space] ⇌ H+ [cytosol] + 3'-GMP [cytosol]. Guanosine 3  phsophate transport inout via proton symport, no gene assigned.
- 3'-UMP [extracellular space] + H+ [extracellular space] ⇌ H+ [cytosol] + 3'-UMP [cytosol]. 3  UMP transport in via proton symport, no gene assigned.
- L-Asparagine [extracellular space] + H+ [extracellular space] ⇌ L-Asparagine [cytosol] + H+ [cytosol]. L asparagine reversible transport via proton symport, no gene assigned.
- Cadmium [cytosol] + H+ [extracellular space] + Potassium [extracellular space] → H+ [cytosol] + Potassium [cytosol] + Cadmium [extracellular space]. Cadminum transport out via antiport, encoded by WP_089389211.1.
- ATP [cytosol] + H2O [cytosol] + Choline [extracellular space] → ADP [cytosol] + Choline [cytosol] + H+ [cytosol] + Phosphate [cytosol]. Choline transport via ABC system, encoded by WP_089387045.1 and WP_089387046.1 and WP_089387047.1 and WP_089387048.1.
- Citrate [extracellular space] + H+ [extracellular space] + Nickel [extracellular space] → Citrate [cytosol] + H+ [cytosol] + Nickel [cytosol]. Citrate transport in via Ni complex, no gene assigned.
- ATP [cytosol] + Cu2+ [cytosol] + H2O [cytosol] → ADP [cytosol] + H+ [cytosol] + Phosphate [cytosol] + Cu2+ [extracellular space]. Copper export via ATPase (EC 3.6.3.4), encoded by WP_080622750.1.
- H+ [extracellular space] + Diacetyl [cytosol] → H+ [cytosol] + Diacetyl [extracellular space]. Diacetyl transport out via proton antiport, no gene assigned.
- H+ [extracellular space] + Dextrin [extracellular space] → H+ [cytosol] + Dextrin [cytosol]. Dextrin transport in via proton symport, no gene assigned.
- Dihydroxyacetone [extracellular space] ⇌ Dihydroxyacetone [cytosol]. Dihydroxyacetone transport via facilitated diffusion, no gene assigned.
- ATP [cytosol] + H2O [cytosol] + Fe2+ [extracellular space] → ADP [cytosol] + Fe2+ [cytosol] + H+ [cytosol] + Phosphate [cytosol]. Iron (II) transport via ABC system, encoded by WP_089388087.1 or (WP_089386301.1 and WP_089387523.1).
- ATP [cytosol] + H2O [cytosol] + Fe3+ [extracellular space] → ADP [cytosol] + Fe3+ [cytosol] + H+ [cytosol] + Phosphate [cytosol]. Iron (III) transport via ABC system (EC 3.6.3.30), encoded by WP_089386301.1 and WP_089387523.1.
- Phosphoenolpyruvate [cytosol] + D-Fructose [extracellular space] → D-Fructose 1-phosphate [cytosol] + Pyruvate [cytosol]. D-fructose transport via PEP:Pyr PTS, encoded by WP_089388498.1.
- ATP [cytosol] + H2O [cytosol] + D-Galactose [extracellular space] → ADP [cytosol] + D-Galactose [cytosol] + H+ [cytosol] + Phosphate [cytosol]. D-galactose transport via ABC system (EC 3.6.3.17), encoded by WP_089387978.1 or (WP_089387976.1 and WP_089387977.1 and WP_089387978.1).
- D-Galactonate [extracellular space] + H+ [extracellular space] ⇌ D-Galactonate [cytosol] + H+ [cytosol]. D-galactonate transport via proton symport, reversible, no gene assigned.
- H+ [extracellular space] + D Galactarate [extracellular space] → H+ [cytosol] + D Galactarate [cytosol]. Galactarate transport in via proton symport, no gene assigned.
- ATP [cytosol] + H2O [cytosol] + D-Glucose [extracellular space] → ADP [cytosol] + D-Glucose [cytosol] + H+ [cytosol] + Phosphate [cytosol]. D-glucose transport via ABC system (EC 3.6.3.17), encoded by WP_089389245.1 and WP_089389246.1 and WP_089389248.1.
- ATP [cytosol] + H2O [cytosol] + L-Glutamine [extracellular space] → ADP [cytosol] + L-Glutamine [cytosol] + H+ [cytosol] + Phosphate [cytosol]. L-glutamine transport via ABC system (EC 3.6.3.21), encoded by WP_089387716.1 and WP_089388944.1 and WP_089388946.1.
- ATP [cytosol] + H2O [cytosol] + L-Glutamate [extracellular space] → ADP [cytosol] + L-Glutamate [cytosol] + H+ [cytosol] + Phosphate [cytosol]. L-glutamate transport via ABC system (EC 3.6.3.21), encoded by WP_089386894.1 and WP_089388024.1.
- ATP [cytosol] + H2O [cytosol] + Glycine [periplasm] → ADP [cytosol] + Glycine [cytosol] + H+ [cytosol] + Phosphate [cytosol]. Glycine transport via ABC system, encoded by WP_089386352.1 and WP_089386353.1 and WP_089386354.1 and WP_089386689.1.
- ATP [cytosol] + H2O [cytosol] + Glycine betaine [extracellular space] → ADP [cytosol] + Glycine betaine [cytosol] + H+ [cytosol] + Phosphate [cytosol]. Glycine betaine transport via ABC system, encoded by (WP_089387958.1 and WP_089387960.1 and WP_089387961.1) or (WP_089387045.1 and WP_089387046.1 and WP_089387047.1 and WP_089387048.1).
- Glycine betaine [extracellular space] + H+ [extracellular space] ⇌ Glycine betaine [cytosol] + H+ [cytosol]. Glycine betaine transport via proton symport, reversible, no gene assigned.
- ATP [cytosol] + H2O [cytosol] + Glycerol 3-phosphate [extracellular space] → ADP [cytosol] + Glycerol 3-phosphate [cytosol] + H+ [cytosol] + Phosphate [cytosol]. Sn-Glycerol 3-phosphate transport via ABC system (EC 3.6.3.20), encoded by WP_089388003.1 and WP_089388004.1 and WP_089388005.1 and WP_089388006.1.
- Hg2+ [extracellular space] ⇌ Hg2+ [cytosol]. Mercury transport, no gene assigned.
- H+ [extracellular space] + L-Histidine [extracellular space] ⇌ H+ [cytosol] + L-Histidine [cytosol]. L histidine reversible transport via proton symport, encoded by WP_089388390.1.
- L-Lactate [cytosol] + H+ [extracellular space] → H+ [cytosol] + L-Lactate [extracellular space]. L LACt3, encoded by WP_089388761.1.
- L-Lysine [cytosol] + H+ [extracellular space] → H+ [cytosol] + L-Lysine [extracellular space]. L lysine transport out via proton antiport reversible, encoded by WP_089387023.1.
- ATP [cytosol] + H2O [cytosol] + Maltose [extracellular space] → ADP [cytosol] + H+ [cytosol] + Maltose [cytosol] + Phosphate [cytosol]. Maltose transport via ABC system (EC 3.6.3.19), encoded by WP_089389245.1 and WP_089389246.1 and WP_089389248.1.
- ATP [cytosol] + H2O [cytosol] + Maltoheptaose [extracellular space] → ADP [cytosol] + H+ [cytosol] + Maltoheptaose [cytosol] + Phosphate [cytosol]. MALTHPabc, encoded by WP_089389245.1 and WP_089389246.1 and WP_089389248.1.
- Magnesium [extracellular space] → Magnesium [cytosol]. Magnesium transport in/out via permease (no H+), encoded by WP_089386619.1.
- H+ [extracellular space] + Mn2+ [extracellular space] → H+ [cytosol] + Mn2+ [cytosol]. Manganese transport in via proton symport, encoded by WP_089386572.1.
- H+ [periplasm] + Undecaprenyl diphosphate galactose-rhamnose-mannose-abequose-acetyl [cytosol] → H+ [cytosol] + Undecaprenyl diphosphate galactose-rhamnose-mannose-abequose-acetyl [periplasm]. O-antigen unit (O5) translocase, no gene assigned.
- Undecaprenyl diphosphate galactose-rhamnose-mannose-abequose-acetyl [periplasm] → Undecaprenyl diphosphate galactose-rhamnose-mannose-abequose-acetyl [extracellular space]. O-antigen unit (O5) translocase, no gene assigned.
- ATP [cytosol] + H2O [cytosol] + Phosphate [extracellular space] → ADP [cytosol] + H+ [cytosol] + 2 Phosphate [cytosol]. Phosphate transport via ABC system (EC 3.6.3.27), encoded by WP_089386788.1.
- ATP [cytosol] + H2O [cytosol] + L-Proline [extracellular space] → ADP [cytosol] + H+ [cytosol] + Phosphate [cytosol] + L-Proline [cytosol]. L-proline transport via ABC system, encoded by WP_089387958.1 and WP_089387960.1 and WP_089387961.1.
- ATP [cytosol] + H2O [cytosol] + Putrescine [extracellular space] → ADP [cytosol] + H+ [cytosol] + Phosphate [cytosol] + Putrescine [cytosol]. Putrescine transport via ABC system (EC 3.6.3.31), encoded by (WP_089386606.1 and WP_089388475.1 and WP_089388834.1 and WP_089388864.1) or (WP_089388472.1 and WP_089388475.1 and WP_089388834.1 and WP_089388864.1) or (WP_089388475.1 and WP_089388834.1 and WP_089388992.1 and WP_089389172.1).
- ATP [cytosol] + H2O [cytosol] + D-Ribose [extracellular space] → ADP [cytosol] + H+ [cytosol] + Phosphate [cytosol] + D-Ribose [cytosol]. D-ribose transport via ABC system (EC 3.6.3.17), encoded by (WP_089389245.1 and WP_089389246.1 and WP_089389248.1) or (WP_089388484.1 and WP_089388485.1 and WP_089388486.1 and WP_089388487.1).
- H+ [extracellular space] + Shikimate [extracellular space] ⇌ H+ [cytosol] + Shikimate [cytosol]. SKMt2, encoded by WP_089387406.1.
- H+ [extracellular space] + Sulfate [extracellular space] → H+ [cytosol] + Sulfate [cytosol]. Sulfate transport in via proton symport, encoded by WP_089386562.1 or WP_089389443.1.
- ATP [cytosol] + H2O [cytosol] + Spermidine [extracellular space] → ADP [cytosol] + H+ [cytosol] + Phosphate [cytosol] + Spermidine [cytosol]. Spermidine transport via ABC system (EC 3.6.3.31), encoded by (WP_089386606.1 and WP_089388475.1 and WP_089388834.1 and WP_089388864.1) or (WP_089388475.1 and WP_089388834.1 and WP_089388992.1 and WP_089389172.1).
- ATP [cytosol] + H2O [cytosol] + Sucrose [periplasm] → ADP [cytosol] + H+ [cytosol] + Phosphate [cytosol] + Sucrose [cytosol]. Sucrose ABC transporter (periplasm), encoded by WP_089386967.1 and WP_089386968.1 and WP_089386969.1 and WP_089389248.1.
- ATP [cytosol] + H2O [cytosol] + Sulfate [extracellular space] → ADP [cytosol] + H+ [cytosol] + Phosphate [cytosol] + Sulfate [cytosol]. Sulfate transport via ABC system (EC 3.6.3.25), encoded by WP_089388363.1 and WP_089388364.1 and WP_089388365.1 and WP_089388366.1.
- ATP [cytosol] + H2O [cytosol] + Taurine [extracellular space] → ADP [cytosol] + H+ [cytosol] + Phosphate [cytosol] + Taurine [cytosol]. Taurine transport via ABC system (EC 3.6.3.36), encoded by WP_089388902.1 and WP_089388903.1 and WP_089388955.1.
- ATP [cytosol] + H2O [cytosol] + Thiamin [extracellular space] → ADP [cytosol] + H+ [cytosol] + Phosphate [cytosol] + Thiamin [cytosol]. Thiamine transport via ABC system, encoded by WP_089386794.1 and WP_089386795.1 and WP_089387142.1.
- ATP [cytosol] + H2O [cytosol] + Thiosulfate [extracellular space] → ADP [cytosol] + H+ [cytosol] + Phosphate [cytosol] + Thiosulfate [cytosol]. Thiosulfate transport via ABC system (EC 3.6.3.25), encoded by WP_089388363.1 and WP_089388364.1 and WP_089388365.1 and WP_089388366.1.
- H+ [extracellular space] + Uracil [extracellular space] → H+ [cytosol] + Uracil [cytosol]. Uracil transport in via proton symport, encoded by WP_089388065.1 or WP_089388191.1.
- H+ [extracellular space] + Urate [extracellular space] ⇌ H+ [cytosol] + Urate [cytosol]. Urate permease, encoded by WP_089388000.1 or WP_089388982.1.
- H+ [extracellular space] + Xanthine [extracellular space] → H+ [cytosol] + Xanthine [cytosol]. Xanthine transport in via proton symport, encoded by WP_089388982.1.
- ATP [cytosol] + H2O [cytosol] + D-Xylose [extracellular space] → ADP [cytosol] + H+ [cytosol] + Phosphate [cytosol] + D-Xylose [cytosol]. D-xylose transport via ABC system, encoded by (WP_089387912.1 and WP_089387913.1 and WP_089388549.1) or (WP_089388477.1 and WP_089388478.1 and WP_089388479.1) or (WP_089389245.1 and WP_089389246.1 and WP_089389248.1).
- Zinc [cytosol] + H+ [extracellular space] + Potassium [extracellular space] → H+ [cytosol] + Potassium [cytosol] + Zinc [extracellular space]. Zinc transport out via antiport, encoded by WP_089389211.1.
- H+ [extracellular space] + Nitrite [extracellular space] ⇌ H+ [cytosol] + Nitrite [cytosol]. Nitrite transport in via proton symport, reversible, encoded by WP_089388925.1.
- Nitrite [cytosol] + Nitrate [extracellular space] → Nitrate [cytosol] + Nitrite [extracellular space]. Nitrate transport in via nitrite antiport, encoded by WP_089388925.1.